L-histidine degradation into L-glutamate in Xenorhabdus koppenhoeferi

Class: Amino-acid degradation. Proteins placed by automatic annotation (unreviewed entries).

Sub-pathway: N-formimidoyl-L-glutamate from L-histidine
Step 1 of 3: histidine ammonia-lyase (EC 4.3.1.3). Genes: hutH (SAMN05421784_11057, A0A1I7GXD9)
  L-histidine = trans-urocanate + NH4(+) [RHEA:21232]
Step 2 of 3: urocanate hydratase (EC 4.2.1.49). Genes: hutU (SAMN05421784_11056, A0A1I7GX89)
  4-imidazolone-5-propanoate = trans-urocanate + H2O [RHEA:13101]
Step 3 of 3: imidazolonepropionase (EC 3.5.2.7). Genes: hutI (SAMN05421784_11053, A0A1I7GX40)
  4-imidazolone-5-propanoate + H2O = N-formimidoyl-L-glutamate [RHEA:23660]

Sub-pathway: L-glutamate from N-formimidoyl-L-glutamate (hydrolase route)
Step 1 of 1: formimidoylglutamase (EC 3.5.3.8). Genes: hutG (SAMN05421784_11054, A0A1I7GXA0)
  N-formimidoyl-L-glutamate + H2O = formamide + L-glutamate [RHEA:22492]
